# Multi-process regulation > SnRK1-kinase regulatory system > SnRK1 protein kinase complex

Organism: Oryza brachyantha
Source: MapMan bin assignment (PLAZA 5.0)

Multi-process regulation > SnRK1-kinase regulatory system > SnRK1 protein kinase complex > catalytic subunit alpha (3):
- LOC102706364 (serine/threonine protein kinase OSK4)
- LOC102718740 (serine/threonine protein kinase OSK1)
- OB07G14600

Multi-process regulation > SnRK1-kinase regulatory system > SnRK1 protein kinase complex > regulatory subunit beta (4):
- OB03G25160
- OB09G15000
- LOC102707592 (SNF1-related protein kinase regulatory subunit beta-1-like)
- LOC102713757 (SNF1-related protein kinase regulatory subunit beta-1-like)

Multi-process regulation > SnRK1-kinase regulatory system > SnRK1 protein kinase complex > regulatory subunit gamma (4):
- LOC102707357 (SNF1-related protein kinase regulatory subunit gamma-1-like)
- LOC102709552 (SNF1-related protein kinase regulatory subunit gamma-1)
- LOC102718876 (SNF1-related protein kinase regulatory subunit gamma-1-like)
- LOC102721592 (SNF1-related protein kinase regulatory subunit gamma-1-like)

Multi-process regulation > SnRK1-kinase regulatory system > SnRK1 protein kinase complex > regulatory subunit betagamma (1):
- LOC102722755 (sucrose nonfermenting 4-like protein)

Identifier: 27.3.1
Parent bin: Multi-process regulation > SnRK1-kinase regulatory system
Child terms with annotated genes: Multi-process regulation > SnRK1-kinase regulatory system > SnRK1 protein kinase complex > catalytic subunit alpha (3); Multi-process regulation > SnRK1-kinase regulatory system > SnRK1 protein kinase complex > regulatory subunit beta (4); Multi-process regulation > SnRK1-kinase regulatory system > SnRK1 protein kinase complex > regulatory subunit gamma (4); Multi-process regulation > SnRK1-kinase regulatory system > SnRK1 protein kinase complex > regulatory subunit betagamma (1)
